# Protein modification > acetylation > NatA N-terminal acetylase complex > catalytic component NAA10

Organism: Zoysia japonica ssp. nagirizaki
Source: MapMan bin assignment (PLAZA 5.0)

Genes assigned to this bin (1):
- Zjn_sc00004.1.g11060.1.sm.mkhc

Identifier: 18.2.1.1
Parent bin: Protein modification > acetylation > NatA N-terminal acetylase complex
